# Phytohormone action > brassinosteroid > perception and signal transduction > receptor complex > co-receptor protein kinase (BAK/SERK)

Organism: Setaria viridis
Source: MapMan bin assignment (PLAZA 5.0)

Genes assigned to this bin (3):
- LOC117858673 (LRR receptor kinase BAK1)
- LOC117860829 (LRR receptor kinase BAK1)
- LOC117864462 (LRR receptor kinase SERK2)

Identifier: 11.3.2.1.2
Parent bin: Phytohormone action > brassinosteroid > perception and signal transduction > receptor complex
